Regulon: Solyc11g045680.1 targets
Species: Solanum lycopersicum
Database: PlantRegMap
Method: promoter motif matches that lie in conserved elements or pass the FunTFBS conservation filter

Targets with a functional binding site (FunTFBS) (642):
ABCB25, ABCG11, ABCI5, AFRR, AGO2A, AGO4B, ats1, BAM1, COP1, Dof22, eIF-5A3, ERF-D2, ERF-F4, fw2.2, GAL83, GID2, IMPCHase, MBF1, MET1, mpka1;1, MTS1, OFP19, PIP2-6, PT3, rpl38,
RPS25, Solyc00g006050.1, Solyc00g007330.1, Solyc00g009040.2, Solyc00g009090.2, Solyc00g009790.1, Solyc00g011140.1, Solyc00g011150.1, Solyc00g011160.1, Solyc00g013150.1, Solyc00g014830.2, Solyc00g016480.1, Solyc00g024690.1, Solyc00g025290.1, Solyc00g025530.1, Solyc00g026870.1, Solyc00g026880.1, Solyc00g026890.1, Solyc00g071590.1, Solyc00g073900.1, Solyc00g075440.1, Solyc00g097960.1, Solyc00g135050.1, Solyc00g207960.1, Solyc00g318130.1,
Solyc01g005790.1, Solyc01g006710.2, Solyc01g006790.2, Solyc01g006980.2, Solyc01g007760.2, Solyc01g007840.2, Solyc01g008020.2, Solyc01g008190.2, Solyc01g008260.2, Solyc01g008280.2, Solyc01g008310.2, Solyc01g008340.2, Solyc01g009100.2, Solyc01g009280.2, Solyc01g009450.2, Solyc01g009520.2, Solyc01g010400.1, Solyc01g010440.2, Solyc01g010640.2, Solyc01g010950.2, Solyc01g014280.2, Solyc01g014290.1, Solyc01g016830.1, Solyc01g020120.1, Solyc01g020410.1,
Solyc01g044290.1, Solyc01g057970.1, Solyc01g059820.1, Solyc01g066610.2, Solyc01g066940.2, Solyc01g068020.2, Solyc01g068480.2, Solyc01g073920.2, Solyc01g080470.2, Solyc01g080670.2, Solyc01g080840.2, Solyc01g081230.2, Solyc01g088820.2, Solyc01g089870.2, Solyc01g090650.1, Solyc01g091420.1, Solyc01g094700.2, Solyc01g096830.2, Solyc01g096870.2, Solyc01g097730.2, Solyc01g098850.2, Solyc01g098860.2, Solyc01g099220.2, Solyc01g100310.2, Solyc01g100360.2,
Solyc01g102460.2, Solyc01g102810.2, Solyc01g103640.2, Solyc01g103850.2, Solyc01g104900.2, Solyc01g105060.2, Solyc01g105520.2, Solyc01g106020.2, Solyc01g107460.2, Solyc01g107580.2, Solyc01g107750.2, Solyc01g107870.2, Solyc01g108090.1, Solyc01g108420.2, Solyc01g108620.2, Solyc01g108840.2, Solyc01g110220.1, Solyc01g110990.2, Solyc01g111270.2, Solyc01g111590.2, Solyc02g014130.1, Solyc02g014630.1, Solyc02g030200.1, Solyc02g032740.1, Solyc02g061670.1,
Solyc02g062160.1, Solyc02g062720.2, Solyc02g062870.2, Solyc02g063240.2, Solyc02g064650.2, Solyc02g067620.1, Solyc02g068750.1, Solyc02g069120.2, Solyc02g069790.2, Solyc02g069850.2, Solyc02g069980.2, Solyc02g070150.1, Solyc02g070460.2, Solyc02g070690.1, Solyc02g071960.1, Solyc02g074600.2, Solyc02g076730.2, Solyc02g076740.1, Solyc02g077780.2, Solyc02g078030.1, Solyc02g078060.1, Solyc02g079380.1, Solyc02g081280.1, Solyc02g082130.1, Solyc02g082180.2,
Solyc02g083340.2, Solyc02g083490.2, Solyc02g083840.1, Solyc02g084680.2, Solyc02g085150.2, Solyc02g085840.2, Solyc02g085850.1, Solyc02g085860.2, Solyc02g086100.2, Solyc02g086390.1, Solyc02g086440.2, Solyc02g087720.1, Solyc02g088020.1, Solyc02g090760.2, Solyc02g091550.1, Solyc02g091670.1, Solyc02g091880.2, Solyc02g092200.2, Solyc02g092450.2, Solyc02g092500.1, Solyc02g092650.2, Solyc02g092900.1, Solyc02g093060.2, Solyc02g093830.2, Solyc03g007010.2,
Solyc03g007180.1, Solyc03g007310.2, Solyc03g007980.1, Solyc03g026200.2, Solyc03g031950.1, Solyc03g032000.2, Solyc03g032060.1, Solyc03g046350.2, Solyc03g058390.1, Solyc03g058840.1, Solyc03g059010.2, Solyc03g059130.1, Solyc03g065310.1, Solyc03g081220.1, Solyc03g093340.2, Solyc03g093860.1, Solyc03g093970.2, Solyc03g093990.2, Solyc03g094170.1, Solyc03g095780.1, Solyc03g096640.2, Solyc03g096830.2, Solyc03g097350.2, Solyc03g098200.2, Solyc03g110910.2,
Solyc03g111210.2, Solyc03g111320.1, Solyc03g114170.2, Solyc03g114660.1, Solyc03g114970.2, Solyc03g115680.2, Solyc03g115740.1, Solyc03g116220.1, Solyc03g116990.1, Solyc03g117030.1, Solyc03g117100.2, Solyc03g117720.2, Solyc03g118020.2, Solyc03g118320.1, Solyc03g119460.2, Solyc03g119570.1, Solyc03g120170.1, Solyc03g120420.2, Solyc03g121020.2, Solyc03g121710.2, Solyc03g121860.1, Solyc03g121890.1, Solyc03g121960.2, Solyc03g122030.1, Solyc03g124050.2,
Solyc04g006930.2, Solyc04g007510.2, Solyc04g008300.1, Solyc04g008580.2, Solyc04g008600.2, Solyc04g008680.2, Solyc04g009350.2, Solyc04g009380.1, Solyc04g009870.1, Solyc04g010300.2, Solyc04g014250.2, Solyc04g014370.2, Solyc04g015140.1, Solyc04g016160.2, Solyc04g017590.1, Solyc04g017710.2, Solyc04g039620.2, Solyc04g050760.2, Solyc04g050990.2, Solyc04g054830.2, Solyc04g055250.2, Solyc04g058130.2, Solyc04g071090.2, Solyc04g071100.1, Solyc04g071130.1,
Solyc04g071440.2, Solyc04g074710.2, Solyc04g076100.2, Solyc04g076290.2, Solyc04g076320.2, Solyc04g077130.1, Solyc04g077430.2, Solyc04g078420.1, Solyc04g079310.2, Solyc04g080380.2, Solyc04g080450.1, Solyc04g080870.1, Solyc04g080970.2, Solyc04g081430.2, Solyc04g081890.1, Solyc04g082000.2, Solyc04g082790.2, Solyc05g005800.2, Solyc05g006550.2, Solyc05g006580.2, Solyc05g007150.2, Solyc05g008190.2, Solyc05g008410.1, Solyc05g008480.2, Solyc05g009320.2,
Solyc05g009350.2, Solyc05g009390.2, Solyc05g009400.1, Solyc05g009850.2, Solyc05g009890.1, Solyc05g010250.1, Solyc05g012140.2, Solyc05g012160.2, Solyc05g012360.2, Solyc05g013480.2, Solyc05g013880.1, Solyc05g014760.2, Solyc05g015580.1, Solyc05g015730.1, Solyc05g015920.2, Solyc05g018060.1, Solyc05g018330.1, Solyc05g018340.2, Solyc05g023620.1, Solyc05g023680.2, Solyc05g041220.1, Solyc05g042020.1, Solyc05g048810.2, Solyc05g051340.1, Solyc05g051840.1,
Solyc05g052630.2, Solyc05g052850.2, Solyc05g053540.2, Solyc05g055140.1, Solyc05g055460.1, Solyc05g055690.1, Solyc05g055920.2, Solyc05g056300.2, Solyc05g056460.2, Solyc06g005390.1, Solyc06g007430.1, Solyc06g010030.2, Solyc06g016760.1, Solyc06g019180.1, Solyc06g036330.1, Solyc06g036430.2, Solyc06g048950.2, Solyc06g051430.2, Solyc06g053400.2, Solyc06g054290.1, Solyc06g060260.2, Solyc06g060450.2, Solyc06g062630.2, Solyc06g064890.2, Solyc06g066790.2,
Solyc06g068120.2, Solyc06g068350.1, Solyc06g068400.2, Solyc06g069120.2, Solyc06g069250.1, Solyc06g069380.2, Solyc06g069520.2, Solyc06g072310.2, Solyc06g072610.2, Solyc06g073300.1, Solyc06g073980.2, Solyc06g074040.1, Solyc06g074570.1, Solyc06g074810.2, Solyc06g075300.1, Solyc06g075310.2, Solyc06g076050.2, Solyc06g076710.1, Solyc06g076850.2, Solyc06g076870.2, Solyc06g076960.1, Solyc06g082160.2, Solyc06g082210.1, Solyc06g082220.2, Solyc06g082370.2,
Solyc06g082480.2, Solyc06g083100.1, Solyc06g083310.2, Solyc06g083430.1, Solyc06g083920.2, Solyc07g005080.1, Solyc07g005440.1, Solyc07g006100.2, Solyc07g006630.2, Solyc07g008190.2, Solyc07g020870.1, Solyc07g021570.1, Solyc07g021680.1, Solyc07g021700.2, Solyc07g040940.2, Solyc07g042970.2, Solyc07g043000.2, Solyc07g043250.1, Solyc07g045240.2, Solyc07g045440.1, Solyc07g047980.1, Solyc07g049620.1, Solyc07g054350.1, Solyc07g054560.1, Solyc07g054730.1,
Solyc07g055170.1, Solyc07g064080.2, Solyc07g064690.1, Solyc07g065200.2, Solyc07g065470.2, Solyc07g066190.1, Solyc08g005190.2, Solyc08g005430.2, Solyc08g006160.2, Solyc08g006520.1, Solyc08g007910.2, Solyc08g008170.2, Solyc08g008440.1, Solyc08g014170.1, Solyc08g015700.1, Solyc08g015750.1, Solyc08g023280.2, Solyc08g042010.2, Solyc08g044390.1, Solyc08g060940.1, Solyc08g061240.1, Solyc08g066550.2, Solyc08g067100.2, Solyc08g067420.2, Solyc08g067430.2,
Solyc08g067540.1, Solyc08g068260.1, Solyc08g068880.1, Solyc08g074330.1, Solyc08g074380.1, Solyc08g074410.2, Solyc08g074550.2, Solyc08g075650.2, Solyc08g075660.1, Solyc08g075930.2, Solyc08g076770.2, Solyc08g076860.2, Solyc08g077450.2, Solyc08g077460.2, Solyc08g078990.1, Solyc08g079550.1, Solyc08g079750.2, Solyc08g079760.2, Solyc08g080880.1, Solyc08g081630.1, Solyc08g082200.2, Solyc08g082650.2, Solyc08g082670.2, Solyc08g082730.2, Solyc09g005700.2,
Solyc09g005710.1, Solyc09g005760.2, Solyc09g005870.1, Solyc09g005920.2, Solyc09g007200.2, Solyc09g007950.1, Solyc09g008140.2, Solyc09g008820.2, Solyc09g008860.2, Solyc09g008940.2, Solyc09g008980.1, Solyc09g009140.2, Solyc09g009270.1, Solyc09g009680.2, Solyc09g009760.1, Solyc09g010450.1, Solyc09g011030.2, Solyc09g011250.2, Solyc09g011350.1, Solyc09g014160.1, Solyc09g015140.2, Solyc09g018180.1, Solyc09g018910.1, Solyc09g037160.1, Solyc09g056030.1,
Solyc09g056040.2, Solyc09g059730.1, Solyc09g060090.2, Solyc09g064870.2, Solyc09g075220.1, Solyc09g075280.1, Solyc09g083100.1, Solyc09g089740.2, Solyc09g089910.1, Solyc09g090340.1, Solyc09g091400.2, Solyc09g091420.2, Solyc09g092100.2, Solyc09g092360.2, Solyc09g097790.1, Solyc10g005650.2, Solyc10g005930.1, Solyc10g006210.1, Solyc10g006380.1, Solyc10g008070.2, Solyc10g008170.2, Solyc10g008370.2, Solyc10g008850.1, Solyc10g008930.1, Solyc10g009130.2,
Solyc10g011880.1, Solyc10g017640.1, Solyc10g039250.1, Solyc10g044450.1, Solyc10g044980.1, Solyc10g045400.1, Solyc10g047640.1, Solyc10g047660.1, Solyc10g050850.1, Solyc10g051090.1, Solyc10g051340.1, Solyc10g054890.1, Solyc10g061930.1, Solyc10g076360.1, Solyc10g078470.1, Solyc10g078540.1, Solyc10g078660.1, Solyc10g079190.1, Solyc10g079510.1, Solyc10g079890.1, Solyc10g080110.1, Solyc10g080120.1, Solyc10g081040.1, Solyc10g081250.1, Solyc10g081700.1,
Solyc10g081900.1, Solyc10g083180.1, Solyc10g083260.1, Solyc10g083710.1, Solyc10g083730.1, Solyc10g083760.1, Solyc10g084100.1, Solyc10g084190.1, Solyc10g084550.1, Solyc10g084640.1, Solyc10g085070.1, Solyc10g085450.1, Solyc10g085790.1, Solyc10g086340.1, Solyc11g005020.1, Solyc11g005130.1, Solyc11g005490.1, Solyc11g005720.1, Solyc11g005950.1, Solyc11g006080.1, Solyc11g006190.1, Solyc11g006300.1, Solyc11g006390.1, Solyc11g006560.1, Solyc11g006680.1,
Solyc11g007720.1, Solyc11g008070.1, Solyc11g008290.1, Solyc11g008360.1, Solyc11g008380.1, Solyc11g008780.1, Solyc11g008800.1, Solyc11g010360.1, Solyc11g010510.1, Solyc11g010840.1, Solyc11g011880.1, Solyc11g011970.1, Solyc11g012130.1, Solyc11g012720.1, Solyc11g016990.1, Solyc11g017420.1, Solyc11g018560.1, Solyc11g018720.1, Solyc11g019960.1, Solyc11g032110.1, Solyc11g039960.1, Solyc11g039970.1, Solyc11g040110.1, Solyc11g043180.1, Solyc11g045020.1,
Solyc11g056460.1, Solyc11g056650.1, Solyc11g062060.1, Solyc11g064800.1, Solyc11g065160.1, Solyc11g065370.1, Solyc11g065490.1, Solyc11g065630.1, Solyc11g065750.1, Solyc11g066020.1, Solyc11g066650.1, Solyc11g067020.1, Solyc11g068460.1, Solyc11g068550.1, Solyc11g068890.1, Solyc11g070170.1, Solyc11g071750.1, Solyc11g071910.1, Solyc11g071920.1, Solyc11g071930.1, Solyc11g071950.1, Solyc11g072230.1, Solyc11g072410.1, Solyc11g072820.1, Solyc11g073150.1,
Solyc12g005260.1, Solyc12g006110.1, Solyc12g006890.1, Solyc12g007110.1, Solyc12g008570.1, Solyc12g008690.1, Solyc12g008990.1, Solyc12g009140.1, Solyc12g009210.1, Solyc12g010030.1, Solyc12g010180.1, Solyc12g010890.1, Solyc12g011460.1, Solyc12g011470.1, Solyc12g013470.1, Solyc12g013480.1, Solyc12g014120.1, Solyc12g014210.1, Solyc12g014260.1, Solyc12g014280.1, Solyc12g017280.1, Solyc12g017780.1, Solyc12g038700.1, Solyc12g038710.1, Solyc12g038860.1,
Solyc12g038870.1, Solyc12g038920.1, Solyc12g040580.1, Solyc12g041950.1, Solyc12g042340.1, Solyc12g042440.1, Solyc12g044350.1, Solyc12g044610.1, Solyc12g049330.1, Solyc12g049350.1, Solyc12g055760.1, Solyc12g055790.1, Solyc12g056170.1, Solyc12g056970.1, Solyc12g062290.1, Solyc12g062320.1, Solyc12g062980.1, Solyc12g077380.1, Solyc12g077490.1, Solyc12g087930.1, Solyc12g088500.1, Solyc12g088630.1, Solyc12g088900.1, Solyc12g089290.1, Solyc12g095960.1,
Solyc12g096110.1, Solyc12g096120.1, Solyc12g098400.1, Solyc12g098520.1, Solyc12g098760.1, Solyc12g098770.1, Solyc12g098790.1, Solyc12g098850.1, Solyc12g099310.1, Solyc12g099710.1, Solyc12g100200.1, Solyc12g100210.1, sps, SWI3D, TCTP, ZEP, ZF2

Targets with a motif in a conserved element (958):
ABCF6, ABCG43, ABCG60, ACI13, ACI39, adc1, AMT1-1, AMT1-2, app1, APX6, ARF2B, CAB12, CaM6, CCS, cdkB2, CHRD, CHRDi, CPA, CrtR-b2, csn5, CTR1, CycA1, Cyp-3, CYP734A8, DAD1,
DHQS, DHS, EIL1, ER43, ERF-F7, ERF7, EXPA6, GGH3, GGPS, GH3-10, GRAS10, GWD, H2B-3, HAM, IAA9, LAT61, MAPKKKe, MED6, MKK2, MKK3, PDH, PURA, RPA32b, SAMDC, SAP1,
SAP10, SIZ1, Solyc00g007180.1, Solyc00g012430.1, Solyc00g013130.2, Solyc00g014850.1, Solyc00g019730.1, Solyc00g020000.1, Solyc00g021660.1, Solyc00g025520.1, Solyc00g041200.1, Solyc00g047700.2, Solyc00g049210.1, Solyc00g069880.2, Solyc00g112810.1, Solyc00g118690.1, Solyc00g125980.1, Solyc00g179640.1, Solyc00g201060.1, Solyc00g256710.1, Solyc01g005840.2, Solyc01g005860.2, Solyc01g006100.2, Solyc01g006160.2, Solyc01g006720.2,
Solyc01g006780.2, Solyc01g006820.2, Solyc01g007190.2, Solyc01g007680.1, Solyc01g007700.2, Solyc01g007710.2, Solyc01g007720.2, Solyc01g008170.2, Solyc01g008520.2, Solyc01g009070.2, Solyc01g010570.2, Solyc01g016350.1, Solyc01g016410.2, Solyc01g017490.1, Solyc01g017500.1, Solyc01g017510.1, Solyc01g058590.1, Solyc01g059920.2, Solyc01g065780.1, Solyc01g065790.1, Solyc01g065800.1, Solyc01g066560.2, Solyc01g068000.2, Solyc01g068050.2, Solyc01g068100.2,
Solyc01g068330.2, Solyc01g068530.2, Solyc01g079680.2, Solyc01g081540.2, Solyc01g081550.1, Solyc01g087020.2, Solyc01g087040.2, Solyc01g087230.2, Solyc01g087750.2, Solyc01g087890.2, Solyc01g087930.1, Solyc01g088630.1, Solyc01g088670.1, Solyc01g088700.2, Solyc01g090150.1, Solyc01g090670.2, Solyc01g090680.2, Solyc01g091000.2, Solyc01g091690.2, Solyc01g091930.2, Solyc01g091940.2, Solyc01g094040.2, Solyc01g095130.2, Solyc01g095280.2, Solyc01g095640.1,
Solyc01g095890.2, Solyc01g096040.2, Solyc01g096290.2, Solyc01g096650.2, Solyc01g096690.1, Solyc01g098220.1, Solyc01g100260.2, Solyc01g100660.2, Solyc01g100750.2, Solyc01g103160.2, Solyc01g103200.2, Solyc01g103490.2, Solyc01g104520.1, Solyc01g104530.2, Solyc01g104560.2, Solyc01g105540.2, Solyc01g106340.2, Solyc01g107410.2, Solyc01g108430.2, Solyc01g108670.2, Solyc01g109560.2, Solyc01g109840.2, Solyc01g110000.2, Solyc01g110490.2, Solyc02g014670.1,
Solyc02g021440.2, Solyc02g021670.1, Solyc02g036480.1, Solyc02g037500.1, Solyc02g038690.1, Solyc02g043950.1, Solyc02g062120.2, Solyc02g062270.2, Solyc02g062360.2, Solyc02g062590.2, Solyc02g062910.1, Solyc02g063320.2, Solyc02g063350.1, Solyc02g064660.1, Solyc02g064670.1, Solyc02g064700.2, Solyc02g065470.1, Solyc02g067670.2, Solyc02g068500.2, Solyc02g068580.1, Solyc02g069160.2, Solyc02g069430.2, Solyc02g069910.1, Solyc02g071120.2, Solyc02g071190.2,
Solyc02g071830.1, Solyc02g072020.1, Solyc02g072080.1, Solyc02g072530.1, Solyc02g077730.2, Solyc02g077890.2, Solyc02g078550.2, Solyc02g078880.2, Solyc02g079270.2, Solyc02g079360.1, Solyc02g079370.2, Solyc02g079390.2, Solyc02g080150.1, Solyc02g081530.1, Solyc02g082170.1, Solyc02g082310.1, Solyc02g082530.1, Solyc02g082770.2, Solyc02g082830.1, Solyc02g083430.1, Solyc02g083850.2, Solyc02g083940.2, Solyc02g083960.2, Solyc02g085210.1, Solyc02g085490.1,
Solyc02g085540.1, Solyc02g086140.1, Solyc02g086420.1, Solyc02g086430.2, Solyc02g086660.2, Solyc02g087260.1, Solyc02g087710.2, Solyc02g088350.2, Solyc02g088420.1, Solyc02g088660.2, Solyc02g088770.2, Solyc02g089070.2, Solyc02g089780.2, Solyc02g090180.2, Solyc02g090570.2, Solyc02g090870.1, Solyc02g092220.1, Solyc02g092430.1, Solyc02g092740.1, Solyc02g092990.1, Solyc02g093130.1, Solyc02g093170.2, Solyc02g093240.1, Solyc02g093810.2, Solyc02g093950.2,
Solyc02g094180.2, Solyc02g094210.1, Solyc03g005310.2, Solyc03g006310.2, Solyc03g006580.2, Solyc03g007060.2, Solyc03g007070.2, Solyc03g007090.1, Solyc03g007590.2, Solyc03g007740.2, Solyc03g008010.2, Solyc03g019680.2, Solyc03g019700.1, Solyc03g025180.2, Solyc03g025190.2, Solyc03g025670.2, Solyc03g025690.2, Solyc03g025820.1, Solyc03g034270.2, Solyc03g043880.2, Solyc03g044430.2, Solyc03g046200.1, Solyc03g061540.1, Solyc03g063080.1, Solyc03g063880.2,
Solyc03g078290.2, Solyc03g093800.1, Solyc03g095330.2, Solyc03g096770.1, Solyc03g097680.2, Solyc03g097900.2, Solyc03g098110.2, Solyc03g111020.2, Solyc03g111150.2, Solyc03g111390.2, Solyc03g111840.2, Solyc03g111850.2, Solyc03g112120.1, Solyc03g112150.1, Solyc03g112820.2, Solyc03g113190.1, Solyc03g113630.2, Solyc03g113750.1, Solyc03g114040.2, Solyc03g115490.1, Solyc03g115700.2, Solyc03g115940.2, Solyc03g115980.1, Solyc03g116660.2, Solyc03g116730.2,
Solyc03g116900.2, Solyc03g117390.1, Solyc03g117730.2, Solyc03g117820.1, Solyc03g117940.2, Solyc03g118240.2, Solyc03g118800.2, Solyc03g118850.2, Solyc03g118910.1, Solyc03g119360.2, Solyc03g119450.2, Solyc03g119600.1, Solyc03g119810.1, Solyc03g119930.1, Solyc03g119950.1, Solyc03g119990.2, Solyc03g120140.2, Solyc03g121320.2, Solyc03g121380.2, Solyc03g121620.1, Solyc03g121870.2, Solyc03g123720.2, Solyc04g005270.1, Solyc04g007480.1, Solyc04g007640.2,
Solyc04g007660.1, Solyc04g007680.2, Solyc04g007740.1, Solyc04g008090.2, Solyc04g008450.2, Solyc04g008790.1, Solyc04g010000.2, Solyc04g010080.2, Solyc04g014270.2, Solyc04g014340.1, Solyc04g015470.2, Solyc04g016010.2, Solyc04g016520.2, Solyc04g024550.1, Solyc04g026220.2, Solyc04g026320.1, Solyc04g026360.2, Solyc04g049120.2, Solyc04g049240.1, Solyc04g049360.2, Solyc04g050360.1, Solyc04g050370.1, Solyc04g050900.1, Solyc04g054170.2, Solyc04g054180.2,
Solyc04g054190.2, Solyc04g055050.1, Solyc04g055160.2, Solyc04g056320.1, Solyc04g056350.1, Solyc04g063370.1, Solyc04g064750.1, Solyc04g071040.2, Solyc04g071860.2, Solyc04g071920.1, Solyc04g072020.2, Solyc04g072140.2, Solyc04g072230.2, Solyc04g074140.2, Solyc04g074490.2, Solyc04g074550.2, Solyc04g076940.2, Solyc04g077060.2, Solyc04g077530.1, Solyc04g077870.2, Solyc04g077940.2, Solyc04g077950.2, Solyc04g078490.1, Solyc04g079410.2, Solyc04g079420.2,
Solyc04g079570.1, Solyc04g079690.2, Solyc04g079850.1, Solyc04g080860.1, Solyc04g081050.1, Solyc04g081440.2, Solyc04g082480.2, Solyc04g082690.1, Solyc04g082960.1, Solyc05g005590.2, Solyc05g005690.1, Solyc05g006080.1, Solyc05g007030.2, Solyc05g007250.2, Solyc05g007560.2, Solyc05g007590.2, Solyc05g007600.1, Solyc05g008560.1, Solyc05g008630.2, Solyc05g008670.2, Solyc05g008750.2, Solyc05g008870.2, Solyc05g009150.2, Solyc05g010590.2, Solyc05g010790.1,
Solyc05g011820.1, Solyc05g012130.2, Solyc05g012480.2, Solyc05g013360.2, Solyc05g014410.1, Solyc05g015420.2, Solyc05g015500.2, Solyc05g015710.2, Solyc05g015930.2, Solyc05g018750.2, Solyc05g023820.2, Solyc05g025710.1, Solyc05g026380.1, Solyc05g044620.1, Solyc05g045760.1, Solyc05g045770.1, Solyc05g045780.1, Solyc05g045810.1, Solyc05g045820.1, Solyc05g045850.1, Solyc05g045860.1, Solyc05g045870.1, Solyc05g045900.1, Solyc05g045910.1, Solyc05g047390.1,
Solyc05g047520.2, Solyc05g050460.1, Solyc05g050610.1, Solyc05g050920.2, Solyc05g051420.1, Solyc05g052170.2, Solyc05g052420.1, Solyc05g052720.1, Solyc05g053250.2, Solyc05g053390.2, Solyc05g053440.2, Solyc05g054070.2, Solyc05g054520.2, Solyc05g054580.2, Solyc05g054730.2, Solyc05g054780.1, Solyc05g054790.1, Solyc05g054840.2, Solyc05g055110.2, Solyc05g055130.1, Solyc06g005470.2, Solyc06g005680.2, Solyc06g007380.1, Solyc06g007580.1, Solyc06g007780.2,
Solyc06g008120.1, Solyc06g008210.2, Solyc06g010060.1, Solyc06g011630.1, Solyc06g024360.1, Solyc06g034100.2, Solyc06g034230.1, Solyc06g036220.1, Solyc06g036700.1, Solyc06g036780.2, Solyc06g043270.1, Solyc06g048530.2, Solyc06g050250.1, Solyc06g050950.2, Solyc06g051540.2, Solyc06g051570.2, Solyc06g052080.2, Solyc06g053310.2, Solyc06g053420.2, Solyc06g053700.1, Solyc06g054220.2, Solyc06g060270.2, Solyc06g060470.1, Solyc06g060550.2, Solyc06g061050.2,
Solyc06g062990.1, Solyc06g063150.2, Solyc06g063160.1, Solyc06g063290.2, Solyc06g064620.2, Solyc06g064920.1, Solyc06g065020.2, Solyc06g065180.2, Solyc06g065840.2, Solyc06g065990.1, Solyc06g066070.1, Solyc06g066110.1, Solyc06g066610.2, Solyc06g067990.2, Solyc06g068100.1, Solyc06g068920.2, Solyc06g069510.2, Solyc06g069660.1, Solyc06g069690.2, Solyc06g071350.2, Solyc06g072260.1, Solyc06g073850.1, Solyc06g074050.1, Solyc06g074440.2, Solyc06g074610.1,
Solyc06g075180.1, Solyc06g075640.1, Solyc06g075800.1, Solyc06g076110.1, Solyc06g076700.1, Solyc06g076790.1, Solyc06g076900.2, Solyc06g081980.1, Solyc06g082700.1, Solyc06g082840.2, Solyc06g082990.2, Solyc06g083120.1, Solyc06g083200.1, Solyc06g083270.2, Solyc06g083420.1, Solyc06g083570.2, Solyc06g084040.2, Solyc06g084130.2, Solyc07g005270.2, Solyc07g006810.2, Solyc07g006820.2, Solyc07g007040.2, Solyc07g007050.1, Solyc07g007830.2, Solyc07g008270.2,
Solyc07g008530.1, Solyc07g009070.2, Solyc07g015970.1, Solyc07g017610.2, Solyc07g019500.2, Solyc07g019510.2, Solyc07g019520.1, Solyc07g019670.2, Solyc07g021450.1, Solyc07g021670.1, Solyc07g021750.1, Solyc07g022880.2, Solyc07g040950.2, Solyc07g041070.2, Solyc07g041750.2, Solyc07g042460.1, Solyc07g045150.2, Solyc07g045170.2, Solyc07g045510.2, Solyc07g047720.2, Solyc07g049190.2, Solyc07g049360.2, Solyc07g049390.1, Solyc07g049730.2, Solyc07g051920.1,
Solyc07g052310.1, Solyc07g053580.1, Solyc07g054310.1, Solyc07g054470.1, Solyc07g054810.1, Solyc07g055910.2, Solyc07g056340.2, Solyc07g062450.2, Solyc07g062780.2, Solyc07g062850.2, Solyc07g063030.1, Solyc07g063170.1, Solyc07g063310.2, Solyc07g063510.2, Solyc07g063890.2, Solyc07g063900.2, Solyc07g064230.2, Solyc07g064280.2, Solyc07g064340.2, Solyc07g064520.2, Solyc07g064740.2, Solyc07g065170.2, Solyc07g065500.1, Solyc07g065540.1, Solyc07g065670.1,
Solyc07g065760.1, Solyc07g066070.2, Solyc07g066560.1, Solyc07g066570.2, Solyc07g066670.2, Solyc08g005020.2, Solyc08g005060.2, Solyc08g005930.1, Solyc08g006660.1, Solyc08g006670.2, Solyc08g006940.2, Solyc08g007030.2, Solyc08g007200.2, Solyc08g007320.2, Solyc08g007370.2, Solyc08g007770.2, Solyc08g007990.2, Solyc08g008470.1, Solyc08g013790.1, Solyc08g013810.1, Solyc08g013820.2, Solyc08g023500.2, Solyc08g036500.1, Solyc08g036510.1, Solyc08g045770.1,
Solyc08g059660.1, Solyc08g060840.1, Solyc08g061590.2, Solyc08g062140.1, Solyc08g065350.2, Solyc08g065940.2, Solyc08g065950.1, Solyc08g066900.1, Solyc08g067040.2, Solyc08g067190.2, Solyc08g067370.1, Solyc08g067980.1, Solyc08g068050.2, Solyc08g074240.2, Solyc08g074520.1, Solyc08g074570.1, Solyc08g075910.1, Solyc08g075950.1, Solyc08g076080.2, Solyc08g076730.2, Solyc08g077260.2, Solyc08g077800.2, Solyc08g077850.1, Solyc08g078320.2, Solyc08g079590.1,
Solyc08g079700.1, Solyc08g080460.1, Solyc08g080520.2, Solyc08g080530.1, Solyc08g081030.1, Solyc08g082270.2, Solyc08g082590.2, Solyc08g083080.2, Solyc09g006000.2, Solyc09g007230.2, Solyc09g007250.2, Solyc09g007330.2, Solyc09g007380.2, Solyc09g007660.1, Solyc09g008470.2, Solyc09g008490.2, Solyc09g009230.1, Solyc09g009440.1, Solyc09g009630.2, Solyc09g009840.1, Solyc09g010650.1, Solyc09g010690.2, Solyc09g010840.1, Solyc09g011240.2, Solyc09g011860.2,
Solyc09g014520.2, Solyc09g015130.2, Solyc09g015870.2, Solyc09g018830.2, Solyc09g048980.2, Solyc09g050100.1, Solyc09g050110.1, Solyc09g055470.1, Solyc09g056370.1, Solyc09g057810.1, Solyc09g059310.2, Solyc09g059430.2, Solyc09g061430.2, Solyc09g064200.2, Solyc09g064840.2, Solyc09g064910.1, Solyc09g065160.2, Solyc09g066500.2, Solyc09g072970.2, Solyc09g074650.2, Solyc09g074890.1, Solyc09g074970.2, Solyc09g075030.2, Solyc09g075210.2, Solyc09g075290.2,
Solyc09g075560.1, Solyc09g075780.1, Solyc09g075990.2, Solyc09g076010.2, Solyc09g082150.1, Solyc09g082170.2, Solyc09g082180.2, Solyc09g082770.2, Solyc09g082960.1, Solyc09g089870.2, Solyc09g090380.1, Solyc09g091160.1, Solyc09g091230.2, Solyc09g092240.2, Solyc09g092250.2, Solyc09g092430.2, Solyc09g097850.1, Solyc09g097980.2, Solyc10g005280.1, Solyc10g005490.2, Solyc10g006070.2, Solyc10g006140.2, Solyc10g006410.2, Solyc10g006490.2, Solyc10g006860.2,
Solyc10g008660.1, Solyc10g008950.2, Solyc10g009340.1, Solyc10g011670.2, Solyc10g018600.1, Solyc10g045170.1, Solyc10g045180.1, Solyc10g046810.1, Solyc10g047200.1, Solyc10g047210.1, Solyc10g047310.1, Solyc10g047360.1, Solyc10g049260.1, Solyc10g049850.1, Solyc10g050240.1, Solyc10g050890.1, Solyc10g051310.1, Solyc10g054040.1, Solyc10g054060.1, Solyc10g054560.1, Solyc10g054570.1, Solyc10g055340.1, Solyc10g055350.1, Solyc10g055390.1, Solyc10g055520.1,
Solyc10g055570.1, Solyc10g055580.1, Solyc10g055610.1, Solyc10g055720.1, Solyc10g062010.1, Solyc10g074460.1, Solyc10g074470.1, Solyc10g074650.1, Solyc10g074690.1, Solyc10g076660.1, Solyc10g076720.1, Solyc10g076730.1, Solyc10g076930.1, Solyc10g078930.1, Solyc10g078940.1, Solyc10g079010.1, Solyc10g079090.1, Solyc10g079100.1, Solyc10g079360.1, Solyc10g079370.1, Solyc10g079840.1, Solyc10g079850.1, Solyc10g079930.1, Solyc10g079970.1, Solyc10g080440.1,
Solyc10g080530.1, Solyc10g080580.1, Solyc10g081230.1, Solyc10g081680.1, Solyc10g081750.1, Solyc10g081780.1, Solyc10g081790.1, Solyc10g083140.1, Solyc10g083230.1, Solyc10g083880.1, Solyc10g083920.1, Solyc10g083990.1, Solyc10g084350.1, Solyc10g084360.1, Solyc10g084800.1, Solyc10g084820.1, Solyc10g084970.1, Solyc10g085020.1, Solyc10g085050.1, Solyc10g085190.1, Solyc10g085410.1, Solyc10g085600.1, Solyc10g085750.1, Solyc10g085800.1, Solyc10g085820.1,
Solyc10g085970.1, Solyc10g086070.1, Solyc10g086120.1, Solyc11g005050.1, Solyc11g005280.1, Solyc11g005550.1, Solyc11g005980.1, Solyc11g006480.1, Solyc11g006700.1, Solyc11g006760.1, Solyc11g007080.1, Solyc11g007590.1, Solyc11g007670.1, Solyc11g007710.1, Solyc11g007770.1, Solyc11g007840.1, Solyc11g008100.1, Solyc11g008550.1, Solyc11g008580.1, Solyc11g008670.1, Solyc11g010180.1, Solyc11g010190.1, Solyc11g010240.1, Solyc11g010450.1, Solyc11g010650.2,
Solyc11g010890.1, Solyc11g010950.1, Solyc11g011010.1, Solyc11g011410.1, Solyc11g011480.1, Solyc11g011610.1, Solyc11g012280.1, Solyc11g012390.1, Solyc11g012420.1, Solyc11g012440.1, Solyc11g012900.1, Solyc11g012960.1, Solyc11g012970.1, Solyc11g013010.1, Solyc11g013070.1, Solyc11g013190.1, Solyc11g013260.1, Solyc11g013270.1, Solyc11g013530.1, Solyc11g013550.1, Solyc11g013760.1, Solyc11g013790.1, Solyc11g016970.1, Solyc11g017390.1, Solyc11g021130.1,
Solyc11g021140.1, Solyc11g021150.1, Solyc11g027650.1, Solyc11g027670.1, Solyc11g027790.1, Solyc11g030380.1, Solyc11g030390.1, Solyc11g030570.1, Solyc11g030800.1, Solyc11g030880.1, Solyc11g030900.1, Solyc11g030910.1, Solyc11g032200.1, Solyc11g032230.1, Solyc11g033280.1, Solyc11g038340.1, Solyc11g039830.1, Solyc11g040080.1, Solyc11g040250.1, Solyc11g042520.1, Solyc11g042640.1, Solyc11g042990.1, Solyc11g043170.1, Solyc11g044630.1, Solyc11g045050.1,
Solyc11g051190.1, Solyc11g056250.1, Solyc11g056300.1, Solyc11g056390.1, Solyc11g056400.1, Solyc11g056480.1, Solyc11g063520.1, Solyc11g063600.1, Solyc11g063610.1, Solyc11g063620.1, Solyc11g063630.1, Solyc11g065010.1, Solyc11g065950.1, Solyc11g066140.1, Solyc11g066460.1, Solyc11g066560.1, Solyc11g066730.1, Solyc11g066850.1, Solyc11g067090.1, Solyc11g067110.1, Solyc11g067280.1, Solyc11g068500.1, Solyc11g068830.1, Solyc11g068870.1, Solyc11g068900.1,
Solyc11g069170.1, Solyc11g069600.1, Solyc11g069820.1, Solyc11g069940.1, Solyc11g069970.1, Solyc11g071240.1, Solyc11g071540.1, Solyc11g071660.1, Solyc11g071990.1, Solyc11g072070.1, Solyc11g072270.1, Solyc11g073080.1, Solyc11g073190.1, Solyc11g073250.1, Solyc11g073270.1, Solyc11g073280.1, Solyc12g005010.1, Solyc12g005250.1, Solyc12g005500.1, Solyc12g005570.1, Solyc12g007060.1, Solyc12g007130.1, Solyc12g007170.1, Solyc12g007200.1, Solyc12g008590.1,
Solyc12g008710.1, Solyc12g008780.1, Solyc12g009030.1, Solyc12g009190.1, Solyc12g009500.1, Solyc12g009740.1, Solyc12g009760.1, Solyc12g009960.1, Solyc12g010400.1, Solyc12g010790.1, Solyc12g010900.1, Solyc12g013510.1, Solyc12g013550.1, Solyc12g013810.1, Solyc12g013870.1, Solyc12g014030.1, Solyc12g014190.1, Solyc12g014540.1, Solyc12g014550.1, Solyc12g017260.1, Solyc12g017690.1, Solyc12g019880.1, Solyc12g021310.1, Solyc12g021320.1, Solyc12g027750.1,
Solyc12g035650.1, Solyc12g035740.1, Solyc12g036710.1, Solyc12g036720.1, Solyc12g037970.1, Solyc12g038530.1, Solyc12g038990.1, Solyc12g042080.1, Solyc12g042580.1, Solyc12g042750.1, Solyc12g042900.1, Solyc12g043020.1, Solyc12g044570.1, Solyc12g044640.1, Solyc12g044740.1, Solyc12g044800.1, Solyc12g044850.1, Solyc12g056060.1, Solyc12g056340.1, Solyc12g056760.1, Solyc12g056830.1, Solyc12g062860.1, Solyc12g068070.1, Solyc12g070100.1, Solyc12g077470.1,
Solyc12g087790.1, Solyc12g087980.1, Solyc12g088290.1, Solyc12g088450.1, Solyc12g088720.1, Solyc12g089210.1, Solyc12g089310.1, Solyc12g094490.1, Solyc12g094510.1, Solyc12g094590.1, Solyc12g096010.1, Solyc12g096210.1, Solyc12g096470.1, Solyc12g096480.1, Solyc12g096500.1, Solyc12g096520.1, Solyc12g096560.1, Solyc12g096590.1, Solyc12g096600.1, Solyc12g096780.1, Solyc12g096930.1, Solyc12g098630.1, Solyc12g099010.1, Solyc12g099280.1, Solyc12g099500.1,
Solyc12g099560.1, Solyc12g099770.1, Solyc12g099890.1, TCP15, TIP, TOC75-III, VPE4, VPE5
